L-ascorbate biosynthesis in Kitasatospora griseola

Class: Cofactor biosynthesis. Proteins placed by automatic annotation (unreviewed entries).

Other members. Genes: TR51_08545 (A0A0D0NYU0)
